EMBL GEMs Marinitoga piezophila KA3: Methionine Metabolism
Organism: Marinitoga piezophila KA3
10 reactions and 7 genes.
The model file names no subsystems; reactions are grouped by the subsystem or pathway that their identifiers have in BiGG, VMH, KEGG or MetaCyc, so a group may be only a fragment of its pathway.

reaction | equation | compartment | EC | gene rule | PMID
AHCi: Adenosylhomocysteinase | S-Adenosyl-L-homocysteine + H2O <=> Adenosine + L-Homocysteine | cytosol | 3.3.1.1 | WP_014296485.1 | -
CYSTS: Cystathionine beta synthase | L-Homocysteine + L-Serine => L-Cystathionine + H2O | cytosol | 4.2.1.22 | WP_014296594.1 | -
CYSTL: Cystathionine b-lyase | L-Cystathionine + H2O => L-Homocysteine + Ammonium + Pyruvate | cytosol | 4.4.1.8 | WP_014296942.1 | -
HCYSMT: Homocysteine S-methyltransferase | S-Adenosyl-L-methionine + L-Homocysteine => S-Adenosyl-L-homocysteine + H+ + L-Methionine | cytosol | 2.1.1.10 | - | -
METAT: Methionine adenosyltransferase | ATP + H2O + L-Methionine => S-Adenosyl-L-methionine + Phosphate + Diphosphate | cytosol | 2.5.1.6 | WP_014296578.1 | -
METOX1s: Methionine oxidation (spontaneous) | Hydrogen peroxide + L-Methionine => H2O + L-Methionine Sulfoxide | cytosol | - | none (spontaneous) | -
METSOXR1: L-methionine-S-oxide reductase | L-Methionine Sulfoxide + Reduced thioredoxin => H2O + L-Methionine + Oxidized thioredoxin | cytosol | 1.8.4.14 | WP_014295534.1 | -
METOX2s: Methionine oxidation 2 (spontaneous) | Hydrogen peroxide + L-Methionine => H2O + L-methionine-R-sulfoxide | cytosol | - | none (spontaneous) | -
METSOXR2: L-methionine-R-sulfoxide reductase | L-methionine-R-sulfoxide + Reduced thioredoxin => H2O + L-Methionine + Oxidized thioredoxin | cytosol | 1.8.4.14 | WP_014295534.1 | -
METS: Methionine synthase | 5-Methyltetrahydrofolate + L-Homocysteine => H+ + L-Methionine + 5,6,7,8-Tetrahydrofolate | cytosol | 2.1.1.13 | WP_014297030.1 or WP_014297031.1 | -